Solute transport > channels > calcium-permeable channel (OSCA)
Glycine max, MapMan bin assignment (PLAZA 5.0)

Identifier: 24.3.7
Parent bin: Solute transport > channels

Genes assigned to this bin (21):
- Glyma.02G044800
- LOC100500239 (calcium permeable stress-gated cation channel 1)
- LOC100776693 (CSC1-like protein At4g02900)
- LOC100777908 (CSC1-like protein At3g21620)
- LOC100781780 (calcium permeable stress-gated cation channel 1)
- LOC100784781 (calcium permeable stress-gated cation channel 1)
- LOC100789875 (CSC1-like protein RXW8)
- LOC100789996 (CSC1-like protein At1g69450)
- LOC100790932 (calcium permeable stress-gated cation channel 1)
- LOC100791914 (CSC1-like protein At1g69450)
- LOC100792963 (CSC1-like protein At4g35870)
- LOC100793030 (CSC1-like protein At3g54510)
- LOC100794575 (CSC1-like protein HYP1)
- LOC100796574 (CSC1-like protein RXW8)
- LOC100797118 (CSC1-like protein ERD4)
- LOC100798474 (CSC1-like protein At4g02900)
- LOC100799097 (CSC1-like protein ERD4)
- LOC100814561 (CSC1-like protein RXW8)
- LOC100818689 (CSC1-like protein At1g32090)
- LOC100819652 (CSC1-like protein HYP1)
- LOC100820282 (CSC1-like protein At1g32090)
